Organism: Glycine max. PlantSEED functional roles with their genes and reactions; genes were assigned by protein similarity to curated Arabidopsis enzymes.

Pyridoxal reductase (EC 1.1.1.65)
  genes: Glyma.06G133700.1
  NADP + Pyridoxol <=> NADPH + H+ + Pyridoxal
Pyridoxal kinase (EC 2.7.1.35)
  genes: Glyma.18G038600.1, Glyma.11G218700.1
  ATP + Pyridoxol <=> ADP + H+ + Pyridoxine phosphate
  ATP + PM <=> ADP + H+ + Pyridoxamine phosphate
  ATP + Pyridoxal <=> ADP + Pyridoxal phosphate + H+
Pyridoxamine 5'-phosphate oxidase (EC 1.4.3.5)
  genes: Glyma.04G093600.1, Glyma.06G095500.1
  O2 + Pyridoxine phosphate => Pyridoxal phosphate + H2O2
  H2O + O2 + Pyridoxamine phosphate => NH3 + Pyridoxal phosphate + H2O2
Pyridoxine biosynthesis glutamine amidotransferase, glutaminase subunit (EC 2.4.2.-)
  genes: Glyma.01G112800.1, Glyma.01G116100.1, Glyma.03G060100.1
  L-Glutamine + ribose-5-phosphate + Glyceraldehyde3-phosphate => 3 H2O + Phosphate + Pyridoxal phosphate + L-Glutamate + H+
Pyridoxine biosynthesis glutamine amidotransferase, synthase subunit (EC 2.4.2.-)
  genes: Glyma.15G087200.1, Glyma.13G225000.1
  L-Glutamine + ribose-5-phosphate + Glyceraldehyde3-phosphate => 3 H2O + Phosphate + Pyridoxal phosphate + L-Glutamate + H+

PlantSEED subsystem: Pyridoxine (vitamin B6) biosynthesis.
Class: Cofactors
MetaCyc pathways covered: pyridoxal 5'-phosphate salvage I; pyridoxal 5'-phosphate biosynthesis II